Trehalose biosynthesis in Micromonospora phaseoli

Class: Glycan biosynthesis. Proteins placed by automatic annotation (unreviewed entries).

Member: trehalose-phosphatase (EC 3.1.3.12). Genes: SAMN05443287_105245 (A0A1H6ZUN5)
  alpha,alpha-trehalose 6-phosphate + H2O = alpha,alpha-trehalose + phosphate [RHEA:23420]
Other members. Genes: SAMN05443287_104325 (A0A1H6YNA1)
